EMBL GEMs Paenibacillus taiwanensis DSM 18679: Galactose metabolism
Organism: Paenibacillus taiwanensis DSM 18679
3 reactions and 1 gene.
The model file names no subsystems; reactions are grouped by the subsystem or pathway that their identifiers have in BiGG, VMH, KEGG or MetaCyc, so a group may be only a fragment of its pathway.

- Alpha-D-Galactose 1-phosphate + H+ + UTP <-> Diphosphate + UDPgalactose in the cytosol. Galactose 1 phosphate uridylyltransferase (EC 2.7.7.64), encoded by WP_084159191.1.
- H2O + Tryptophanyl-beta-D-glucuronide -> D-Glucuronate + H+ + L-Tryptophan in the cytosol. Beta-glucuronidase (tryptophanyl), no gene assigned.
- L-Tryptophan + UDP-D-glucuronate <-> UDP + Tryptophanyl-beta-D-glucuronide in the cytosol. Glucuronosyltransferase (tryptophanyl), no gene assigned.